Protein homeostasis > autophagy > phagophore expansion > ATG8/12-activating E1 protein (ATG7)
Carpinus fangiana, MapMan bin assignment (PLAZA 5.0)

Identifier: 19.3.3.2
Parent bin: Protein homeostasis > autophagy > phagophore expansion

Genes assigned to this bin (2):
- Cfa000601
- Cfa025052
